MapMan bin: Protein modification > cysteine disulfide formation > endoplasmic reticulum > thiol-disulfide oxidoreductase (ERO)
Species: Chara braunii
Database: MapMan bin assignment (PLAZA 5.0)
Identifier: 18.12.1.1
Parent bin: Protein modification > cysteine disulfide formation > endoplasmic reticulum

Genes assigned to this bin (1):
- CBR_g58818
